Organism: Mycolicibacterium celeriflavum. Proteins placed by automatic annotation (unreviewed entries).

Sub-pathway: L-tryptophan from chorismate
Step 1 of 5: anthranilate synthase (EC 4.1.3.27). Genes: trpE (MCEL_10170, A0A1X0BMZ0)
  chorismate + L-glutamine = anthranilate + pyruvate + L-glutamate + H(+) [RHEA:21732]
Step 3 of 5: phosphoribosylanthranilate isomerase (EC 5.3.1.24); 1-(5-phosphoribosyl)-5-[(5-phosphoribosylamino)methylideneamino]imidazole-4-carboxamide isomerase (EC 5.3.1.16). Genes: priA_1 (MCEL_10260, A0A1X0BMB4)
  N-(5-phospho-beta-D-ribosyl)anthranilate = 1-(2-carboxyphenylamino)-1-deoxy-D-ribulose 5-phosphate [RHEA:21540]
  1-(5-phospho-beta-D-ribosyl)-5-[(5-phospho-beta-D-ribosylamino)methylideneamino]imidazole-4-carboxamide = 5-[(5-phospho-1-deoxy-D-ribulos-1-ylimino)methylamino]-1-(5-phospho-beta-D-ribosyl)imidazole-4-carboxamide [RHEA:15469]
Step 4 of 5: indole-3-glycerol-phosphate synthase (EC 4.1.1.48). Genes: trpC (MCEL_10150, A0A1X0BMC4)
  1-(2-carboxyphenylamino)-1-deoxy-D-ribulose 5-phosphate + H(+) = (1S,2R)-1-C-(indol-3-yl)glycerol 3-phosphate + CO2 + H2O [RHEA:23476]
Step 5 of 5: tryptophan synthase (EC 4.2.1.20). Genes: trpA (MCEL_10130, A0A1X0BMR2), trpB (MCEL_10140, A0A1X0BNA7)
  (1S,2R)-1-C-(indol-3-yl)glycerol 3-phosphate + L-serine = D-glyceraldehyde 3-phosphate + L-tryptophan + H2O [RHEA:10532]

Pathway: L-tryptophan biosynthesis (amino-acid biosynthesis) in Mycolicibacterium celeriflavum.
